Organism: Lolium perenne

Inferred computationally, by protein orthology, from the curated rice pathway; names of forms and residue numbers follow that pathway's proteins.

Steps, following the curated links (steps without a link are placed after those that make their inputs):

1. Formate--tetrahydrofolate ligase
THF + ATP + HCOOH => ADP + Pi + 10-formyl-THF
Location: cytosol
Catalyst: KYUSg_chr5.33321, formate-tetrahydrofolate ligase activity (EC 6.3.4.3)
Where:
  THF = (6S)-5,6,7,8-tetrahydrofolate(2-)
  HCOOH = formate
  10-formyl-THF = 10-formyltetrahydrofolate(2-)
Leads to: step 2

2. an N10-formyl-tetrahydrofolate+L-glutamate+ATP->an N10-formyl-tetrahydrofolate+ADP+phosphate
an N10-formyl-tetrahydrofolate + L-Glu + ATP => an N10-formyl-tetrahydrofolate + ADP + Pi
Location: cytosol
Catalyst: tetrahydrofolate synthase, tetrahydrofolylpolyglutamate synthase activity (EC 6.3.2.17)
Where:
  L-Glu = L-glutamate(1-)
  tetrahydrofolate synthase = any of KYUSg_chr1.19554, LOC127297652, KYUSg_chr1.24670

3. folylpolyglutamate synthetase
ATP + a tetrahydrofolate polyglutamate + L-Glu => ADP + Pi + a tetrahydrofolate polyglutamate
Location: cytosol
Catalyst: tetrahydrofolate synthase, tetrahydrofolylpolyglutamate synthase activity (EC 6.3.2.17)
Follows, from another pathway: dihydrofolate reductase

4. a 5,10-methylene-tetrahydrofolate+L-glutamate+ATP->a 5,10-methylene-tetrahydrofolate+phosphate+ADP
5,10-methylenetetrahydrofolate(2-) + L-Glu + ATP => 5,10-methylenetetrahydrofolate(2-) + Pi + ADP
Location: cytosol
Catalyst: tetrahydrofolate synthase, tetrahydrofolylpolyglutamate synthase activity (EC 6.3.2.17)
Where:
  5,10-methylenetetrahydrofolate(2-) = (6R)-5,10-methylenetetrahydrofolate(2-)

Members (4): KYUSg_chr1.19554, KYUSg_chr1.24670, KYUSg_chr5.33321, LOC127297652

Pathway: Folate polyglutamylation I
Plant Reactome R-LPR-1119617; GO: tetrahydrofolylpolyglutamate biosynthetic process (GO:0046901)

Part of: Cofactor biosyntheses